Methylglyoxal degradation in Methylorubrum populi BJ001

Class: Secondary metabolite metabolism. Proteins placed by automatic annotation (unreviewed entries).

Sub-pathway: (R)-lactate from methylglyoxal
Step 2 of 2: hydroxyacylglutathione hydrolase (EC 3.1.2.6). Genes: gloB (Mpop_2438, B1ZA90)
  an S-(2-hydroxyacyl)glutathione + H2O = a 2-hydroxy carboxylate + glutathione + H(+) [RHEA:21864]
